DUMP biosynthesis in Idiomarina ramblicola

Class: Pyrimidine metabolism. Proteins placed by automatic annotation (unreviewed entries).

Sub-pathway: dUMP from dCTP (dUTP route)
Step 1 of 2: dCTP deaminase (EC 3.5.4.13). Genes: dcd (CWI78_00165, A0A432Z4W2)
  dCTP + H2O + H(+) = dUTP + NH4(+) [RHEA:22680]
Step 2 of 2: dUTP diphosphatase (EC 3.6.1.23). Genes: dut (CWI78_05930, A0A432YZX4)
  dUTP + H2O = dUMP + diphosphate + H(+) [RHEA:10248]
